Planktothrix agardhii No.976
============================

Carbohydrate-active enzymes of this genome, by CAZy family (locus or protein name [GenBank protein]).
Taxonomy ID: 1160
Lineage: cellular organisms; Bacteria; Bacillati; Cyanobacteriota/Melainabacteria group; Cyanobacteriota; Cyanophyceae; Oscillatoriophycideae; Oscillatoriales; Microcoleaceae; Planktothrix
Glycoside Hydrolases (GH) in 23 proteins; GlycosylTransferases (GT) in 95 proteins; Carbohydrate Esterases (CE) in 6 proteins; Carbohydrate-Binding Modules (CBM) in 7 proteins

GH1
  NO976_04065 (LacG) [CAD5972716.1]
GH3
  NO976_02544 (Cht60) [CAD5949814.1]
GH13
  NO976_00401 (TvaII) [CAD5916516.1]
  NO976_04045 (TreS) [CAD5972442.1]
  NO976_04047 (TreY) [CAD5972470.1]
GH23
  NO976_03035 (SlT) [CAD5957516.1]
GH25
  NO976_00634 [CAD5920093.1]
GH31
  NO976_01104 [CAD5927476.1]
GH38
  NO976_02927 (Ams1) [CAD5955805.1]
GH39
  NO976_02875 (XynB) [CAD5954993.1]
GH57
  NO976_00394 [CAD5916408.1]
GH77
  NO976_01918 (MalQ) [CAD5940049.1]
  NO976_02904 (MalQ) [CAD5955460.1]
GH104
  NO976_03361 [CAD5962422.1]
GH108
  NO976_00332 [CAD5915485.1]
  NO976_02933 [CAD5955894.1]
GH116
  NO976_00539 (Gba2) [CAD5918601.1]
GH133
  NO976_00040 (Gdb1) [CAD5911020.1]
GH135
  NO976_02224 [CAD5944840.1]
GHnc
  NO976_00138 [CAD5912435.1]
GT1
  NO976_02370 (TylN) [CAD5947183.1]
GT2
  NO976_02719 (AglE) [CAD5952556.1]
  NO976_01830 (AglE) [CAD5938634.1]
  NO976_02499 (AglE) [CAD5949128.1]
  NO976_00928 (KdtX) [CAD5924714.1]
  NO976_00464 (KdtX) [CAD5917446.1]
  NO976_00176 [CAD5912988.1]
  NO976_00738 [CAD5921750.1]
  NO976_00341 (CpnA) (fragment) [CAD5915633.1]
  NO976_02290 (KfoC) [CAD5945902.1]
  NO976_00929 (AglG) [CAD5924727.1]
  NO976_01550 [CAD5934309.1]
  NO976_00740 [CAD5921786.1]
  NO976_01681 (YwdF) [CAD5936358.1]
  NO976_01315 (WcaA) [CAD5930698.1]
  NO976_00210 [CAD5913505.1]
  NO976_00355 (YfnE) [CAD5915836.1]
  NO976_02160 [CAD5943875.1]
  NO976_00351 (OgT) (fragment) [CAD5915773.1]
  NO976_02886 (Dpm1) [CAD5955196.1]
  NO976_01719 [CAD5936891.1]
  NO976_01648 (RgtE) [CAD5935834.1]
  NO976_01914 [CAD5939968.1]
  NO976_03785 [CAD5968699.1]
  NO976_00739 (AglE) [CAD5921766.1]
GT2+GT2
  NO976_03232 [CAD5960514.1]
  NO976_03233 [CAD5960530.1]
  NO976_01542 [CAD5934182.1]
GT2+GT2+GT4
  NO976_01535 [CAD5934076.1]
  NO976_02301 [CAD5946077.1]
GT2+GTnc
  NO976_00347 (RfbC) [CAD5915716.1]
GT4
  NO976_04233 (Sqd2) [CAD5974853.1]
  NO976_02241 [CAD5945103.1]
  NO976_03339 (BshA) [CAD5962130.1]
  NO976_02882 (MshA) [CAD5955118.1]
  NO976_03695 (GlgM) [CAD5967441.1]
  NO976_01199 [CAD5928900.1]
  NO976_01538 (MshA) [CAD5934126.1]
  NO976_02932 (fragment) [CAD5955879.1]
  NO976_02457 [CAD5948529.1]
  NO976_03943 [CAD5971009.1]
  NO976_02218 (EpsD) [CAD5944742.1]
  NO976_01551 (RfbU) [CAD5934332.1]
  NO976_02884 (WalN) [CAD5955150.1]
  NO976_01316 (BshA) [CAD5930715.1]
  NO976_01558 (MshA) [CAD5934444.1]
  NO976_02774 [CAD5953418.1]
  NO976_00350 (WgeD) [CAD5915755.1]
  NO976_01621 (fragment) [CAD5935439.1]
  NO976_02037 (WcaI) [CAD5941898.1]
  NO976_00736 [CAD5921720.1]
GT4+GT2+GT2+GT2+GT41
  NO976_01176 (SpY) [CAD5928553.1]
GT4+GT4
  NO976_00232 (MfpsA) [CAD5913861.1]
  NO976_01021 [CAD5926201.1]
GT5
  NO976_02516 (Glga1) [CAD5949371.1]
  NO976_00713 (Glga1) [CAD5921365.1]
GT9
  NO976_01798 (RfaQ) [CAD5938130.1]
GT14
  NO976_03787 (Glcat14B) [CAD5968730.1]
GT19
  NO976_01803 (LpxB) [CAD5938201.1]
GT26
  NO976_00206 (TarA) [CAD5913449.1]
GT28
  NO976_02647 (MurG) [CAD5951443.1]
  NO976_04066 (UgtP) [CAD5972731.1]
GT35
  NO976_03599 (GlgP) [CAD5965988.1]
  NO976_02977 (GlgP) [CAD5956587.1]
GT39
  NO976_01584 (Ogm4) [CAD5934857.1]
GT41
  NO976_00172 (SeC) [CAD5912926.1]
  NO976_02449 (SpY) [CAD5948391.1]
  NO976_02156 (SpY) [CAD5943808.1]
  NO976_03138 (OgT) [CAD5959113.1]
  NO976_02460 (OgT) [CAD5948579.1]
  NO976_02448 (SpY) [CAD5948378.1]
  NO976_01493 (SeC) [CAD5933425.1]
GT51
  NO976_02698 (MrcA) [CAD5952238.1]
  NO976_00448 (MrcB) [CAD5917204.1]
  NO976_02688 (PbpG) [CAD5952068.1]
  NO976_02798 (PbpG) [CAD5953777.1]
GT60
  NO976_02210 (Gnt1) [CAD5944609.1]
GT75
  NO976_03253 (Stl1) [CAD5960829.1]
GT81
  NO976_02710 (GpgS) [CAD5952425.1]
GT119
  NO976_04149 (MrdB) [CAD5973753.1]
  NO976_01622 (FtsW) [CAD5935447.1]
GT121
  NO976_02538 [CAD5949702.1]
GTnc
  NO976_00002 [CAD5910502.1]
  NO976_02881 [CAD5955102.1]
  NO976_00259 [CAD5914269.1]
  NO976_00737 (Agl9) [CAD5921736.1]
  NO976_02298 [CAD5946035.1]
  NO976_01035 (SpsG) [CAD5926420.1]
  NO976_00608 [CAD5919714.1]
  NO976_01541 [CAD5934166.1]
CE4
  NO976_03424 (PgdA) [CAD5963385.1]
  NO976_02281 (Cda1) [CAD5945765.1]
  NO976_02795 (PgdA) [CAD5953736.1]
  NO976_04125 (PdaC) [CAD5973464.1]
CE9
  NO976_03364 (Amdhd2) [CAD5962463.1]
CE11
  NO976_01643 (LpxC) [CAD5935762.1]
CBM48+GH13
  NO976_04048 (TreZ) [CAD5972484.1]
  NO976_03102 (TreZ) [CAD5958553.1]
  NO976_02387 (GlgB) [CAD5947417.1]
CBM50
  NO976_02086 [CAD5942667.1]
  NO976_01665 [CAD5936108.1]
  NO976_00620 (MepM) [CAD5919894.1]
  NO976_02671 [CAD5951801.1]